One subsystem of EMBL GEMs Pandoraea pnomenusa DSM 16536, a genome-scale metabolic model of Pandoraea pnomenusa DSM 16536: 3 reactions and 3 genes.
The model file names no subsystems; reactions are grouped by the subsystem or pathway that their identifiers have in BiGG, VMH, KEGG or MetaCyc, so a group may be only a fragment of its pathway.

1. Dehydrogluconokinase, EC 2.7.1.13
   ATP + 2 H+ + 2-Dehydro-D-gluconate => ADP + 6-Phospho-2-dehydro-D-gluconate  (cytosol)

2. Phosphogluconate 2 dehydrogenase, EC 1.1.1.43
   Nicotinamide adenine dinucleotide phosphate - reduced + 6-Phospho-2-dehydro-D-gluconate <=> 6-Phospho-D-gluconate + 2 H+ + Nicotinamide adenine dinucleotide phosphate  (cytosol)
   Genes: WP_038622060.1

3. GADktpp, EC 1.1.99.3
   Flavin adenine dinucleotide oxidized [cytosol] + D-Gluconate [periplasm] <=> Flavin adenine dinucleotide reduced [cytosol] + 2-Dehydro-D-gluconate [periplasm]
   Genes: X636_RS07780 [WP_023596796_1] and WP_081327013.1

Subsystem: Glycolysis